# GSVIVG01015952001 targets

Organism: Vitis vinifera
Source: PlantRegMap
Method: promoter scan with the factor's binding motif, no further support

Genes with the motif in their promoter (494):
GSVIVG01000209001, GSVIVG01000210001, GSVIVG01000211001, GSVIVG01000212001, GSVIVG01000229001, GSVIVG01000395001, GSVIVG01000477001, GSVIVG01000504001, GSVIVG01000505001, GSVIVG01000548001, GSVIVG01000765001, GSVIVG01000809001, GSVIVG01000812001, GSVIVG01000829001, GSVIVG01000917001, GSVIVG01000924001, GSVIVG01000974001, GSVIVG01000981001, GSVIVG01001005001, GSVIVG01001019001, GSVIVG01001198001, GSVIVG01001231001, GSVIVG01001459001, GSVIVG01001498001, GSVIVG01001839001,
GSVIVG01001848001, GSVIVG01001913001, GSVIVG01001931001, GSVIVG01002204001, GSVIVG01002342001, GSVIVG01002586001, GSVIVG01002826001, GSVIVG01003121001, GSVIVG01003122001, GSVIVG01003256001, GSVIVG01003325001, GSVIVG01003495001, GSVIVG01003568001, GSVIVG01003713001, GSVIVG01003719001, GSVIVG01003842001, GSVIVG01003878001, GSVIVG01003887001, GSVIVG01003907001, GSVIVG01004128001, GSVIVG01004809001, GSVIVG01004854001, GSVIVG01005219001, GSVIVG01005491001, GSVIVG01005739001,
GSVIVG01005839001, GSVIVG01006254001, GSVIVG01006478001, GSVIVG01006711001, GSVIVG01007064001, GSVIVG01007208001, GSVIVG01007263001, GSVIVG01007370001, GSVIVG01007599001, GSVIVG01007624001, GSVIVG01007708001, GSVIVG01007741001, GSVIVG01007752001, GSVIVG01007754001, GSVIVG01007814001, GSVIVG01007950001, GSVIVG01007998001, GSVIVG01008001001, GSVIVG01008015001, GSVIVG01008048001, GSVIVG01008076001, GSVIVG01008127001, GSVIVG01008166001, GSVIVG01008209001, GSVIVG01008226001,
GSVIVG01008298001, GSVIVG01008328001, GSVIVG01008391001, GSVIVG01008413001, GSVIVG01008446001, GSVIVG01008533001, GSVIVG01008539001, GSVIVG01008540001, GSVIVG01008541001, GSVIVG01008570001, GSVIVG01008585001, GSVIVG01008608001, GSVIVG01008630001, GSVIVG01008673001, GSVIVG01008766001, GSVIVG01008770001, GSVIVG01008777001, GSVIVG01008796001, GSVIVG01008896001, GSVIVG01008902001, GSVIVG01009035001, GSVIVG01009038001, GSVIVG01009107001, GSVIVG01009158001, GSVIVG01009172001,
GSVIVG01009271001, GSVIVG01009318001, GSVIVG01009366001, GSVIVG01009428001, GSVIVG01009482001, GSVIVG01009549001, GSVIVG01009550001, GSVIVG01009551001, GSVIVG01009584001, GSVIVG01009678001, GSVIVG01009692001, GSVIVG01009756001, GSVIVG01009757001, GSVIVG01009927001, GSVIVG01009993001, GSVIVG01010007001, GSVIVG01010101001, GSVIVG01010102001, GSVIVG01010169001, GSVIVG01010214001, GSVIVG01010328001, GSVIVG01010436001, GSVIVG01010437001, GSVIVG01010604001, GSVIVG01010635001,
GSVIVG01010659001, GSVIVG01010827001, GSVIVG01010849001, GSVIVG01010864001, GSVIVG01011090001, GSVIVG01011139001, GSVIVG01011140001, GSVIVG01011163001, GSVIVG01011343001, GSVIVG01011394001, GSVIVG01011403001, GSVIVG01011579001, GSVIVG01011607001, GSVIVG01011621001, GSVIVG01011637001, GSVIVG01011747001, GSVIVG01011757001, GSVIVG01011795001, GSVIVG01011984001, GSVIVG01012207001, GSVIVG01012356001, GSVIVG01012389001, GSVIVG01012511001, GSVIVG01012618001, GSVIVG01012664001,
GSVIVG01012682001, GSVIVG01012684001, GSVIVG01012725001, GSVIVG01012806001, GSVIVG01012821001, GSVIVG01012855001, GSVIVG01012856001, GSVIVG01012955001, GSVIVG01013045001, GSVIVG01013118001, GSVIVG01013355001, GSVIVG01013360001, GSVIVG01013375001, GSVIVG01013453001, GSVIVG01013474001, GSVIVG01013475001, GSVIVG01013476001, GSVIVG01013655001, GSVIVG01013991001, GSVIVG01014041001, GSVIVG01014065001, GSVIVG01014075001, GSVIVG01014138001, GSVIVG01014221001, GSVIVG01014222001,
GSVIVG01014229001, GSVIVG01014277001, GSVIVG01014454001, GSVIVG01014492001, GSVIVG01014497001, GSVIVG01014540001, GSVIVG01014634001, GSVIVG01014895001, GSVIVG01014903001, GSVIVG01014919001, GSVIVG01015077001, GSVIVG01015089001, GSVIVG01015141001, GSVIVG01015162001, GSVIVG01015184001, GSVIVG01015342001, GSVIVG01015467001, GSVIVG01015468001, GSVIVG01015510001, GSVIVG01015511001, GSVIVG01015589001, GSVIVG01015654001, GSVIVG01015774001, GSVIVG01015862001, GSVIVG01015952001,
GSVIVG01015968001, GSVIVG01015972001, GSVIVG01016191001, GSVIVG01016281001, GSVIVG01016415001, GSVIVG01016436001, GSVIVG01016506001, GSVIVG01016560001, GSVIVG01016648001, GSVIVG01016661001, GSVIVG01016674001, GSVIVG01016801001, GSVIVG01016999001, GSVIVG01017041001, GSVIVG01017097001, GSVIVG01017188001, GSVIVG01017394001, GSVIVG01017497001, GSVIVG01017581001, GSVIVG01017680001, GSVIVG01017843001, GSVIVG01017879001, GSVIVG01017901001, GSVIVG01017963001, GSVIVG01018190001,
GSVIVG01018339001, GSVIVG01018431001, GSVIVG01018513001, GSVIVG01018659001, GSVIVG01018675001, GSVIVG01018775001, GSVIVG01018926001, GSVIVG01018950001, GSVIVG01018969001, GSVIVG01018970001, GSVIVG01018977001, GSVIVG01019045001, GSVIVG01019049001, GSVIVG01019269001, GSVIVG01019413001, GSVIVG01019448001, GSVIVG01019513001, GSVIVG01019639001, GSVIVG01019729001, GSVIVG01019892001, GSVIVG01019901001, GSVIVG01020082001, GSVIVG01020148001, GSVIVG01020202001, GSVIVG01020306001,
GSVIVG01020314001, GSVIVG01020315001, GSVIVG01020322001, GSVIVG01020328001, GSVIVG01020354001, GSVIVG01020394001, GSVIVG01020559001, GSVIVG01020571001, GSVIVG01020608001, GSVIVG01020704001, GSVIVG01020806001, GSVIVG01020820001, GSVIVG01020930001, GSVIVG01021074001, GSVIVG01021096001, GSVIVG01021098001, GSVIVG01021161001, GSVIVG01021192001, GSVIVG01021290001, GSVIVG01021353001, GSVIVG01021367001, GSVIVG01021441001, GSVIVG01021726001, GSVIVG01021829001, GSVIVG01021972001,
GSVIVG01021995001, GSVIVG01022017001, GSVIVG01022144001, GSVIVG01022153001, GSVIVG01022167001, GSVIVG01022178001, GSVIVG01022304001, GSVIVG01022305001, GSVIVG01022427001, GSVIVG01022469001, GSVIVG01022623001, GSVIVG01022881001, GSVIVG01022912001, GSVIVG01023051001, GSVIVG01023081001, GSVIVG01023159001, GSVIVG01023161001, GSVIVG01023493001, GSVIVG01023546001, GSVIVG01023658001, GSVIVG01023690001, GSVIVG01023900001, GSVIVG01023937001, GSVIVG01024012001, GSVIVG01024025001,
GSVIVG01024077001, GSVIVG01024225001, GSVIVG01024257001, GSVIVG01024339001, GSVIVG01024467001, GSVIVG01024509001, GSVIVG01024593001, GSVIVG01024852001, GSVIVG01024976001, GSVIVG01024979001, GSVIVG01025029001, GSVIVG01025204001, GSVIVG01025208001, GSVIVG01025271001, GSVIVG01025485001, GSVIVG01025496001, GSVIVG01025592001, GSVIVG01025653001, GSVIVG01025871001, GSVIVG01025997001, GSVIVG01026059001, GSVIVG01026258001, GSVIVG01026373001, GSVIVG01026457001, GSVIVG01026484001,
GSVIVG01026584001, GSVIVG01026956001, GSVIVG01027206001, GSVIVG01027296001, GSVIVG01027309001, GSVIVG01027437001, GSVIVG01027438001, GSVIVG01027558001, GSVIVG01027569001, GSVIVG01027581001, GSVIVG01027725001, GSVIVG01027751001, GSVIVG01027855001, GSVIVG01027860001, GSVIVG01028005001, GSVIVG01028091001, GSVIVG01028157001, GSVIVG01028192001, GSVIVG01028259001, GSVIVG01028297001, GSVIVG01028306001, GSVIVG01028335001, GSVIVG01028449001, GSVIVG01028585001, GSVIVG01028637001,
GSVIVG01028665001, GSVIVG01028682001, GSVIVG01028899001, GSVIVG01028956001, GSVIVG01029063001, GSVIVG01029069001, GSVIVG01029076001, GSVIVG01029129001, GSVIVG01029241001, GSVIVG01029265001, GSVIVG01029294001, GSVIVG01029590001, GSVIVG01029591001, GSVIVG01029611001, GSVIVG01029721001, GSVIVG01029725001, GSVIVG01029741001, GSVIVG01029773001, GSVIVG01029797001, GSVIVG01029885001, GSVIVG01029920001, GSVIVG01029943001, GSVIVG01029945001, GSVIVG01030040001, GSVIVG01030050001,
GSVIVG01030086001, GSVIVG01030094001, GSVIVG01030147001, GSVIVG01030340001, GSVIVG01030378001, GSVIVG01030436001, GSVIVG01030532001, GSVIVG01030533001, GSVIVG01030606001, GSVIVG01030615001, GSVIVG01030616001, GSVIVG01030694001, GSVIVG01030917001, GSVIVG01030918001, GSVIVG01031016001, GSVIVG01031187001, GSVIVG01031202001, GSVIVG01031233001, GSVIVG01031285001, GSVIVG01031314001, GSVIVG01031334001, GSVIVG01031398001, GSVIVG01031594001, GSVIVG01031605001, GSVIVG01031662001,
GSVIVG01031742001, GSVIVG01031763001, GSVIVG01031814001, GSVIVG01031926001, GSVIVG01031987001, GSVIVG01032216001, GSVIVG01032233001, GSVIVG01032570001, GSVIVG01032637001, GSVIVG01032662001, GSVIVG01032714001, GSVIVG01032721001, GSVIVG01032722001, GSVIVG01032859001, GSVIVG01032938001, GSVIVG01032976001, GSVIVG01032979001, GSVIVG01033089001, GSVIVG01033162001, GSVIVG01033181001, GSVIVG01033304001, GSVIVG01033314001, GSVIVG01033375001, GSVIVG01033376001, GSVIVG01033433001,
GSVIVG01033452001, GSVIVG01033492001, GSVIVG01033565001, GSVIVG01033566001, GSVIVG01033692001, GSVIVG01033726001, GSVIVG01033868001, GSVIVG01033946001, GSVIVG01033978001, GSVIVG01033992001, GSVIVG01034109001, GSVIVG01034119001, GSVIVG01034122001, GSVIVG01034160001, GSVIVG01034176001, GSVIVG01034303001, GSVIVG01034525001, GSVIVG01034542001, GSVIVG01034595001, GSVIVG01034664001, GSVIVG01034945001, GSVIVG01034957001, GSVIVG01035112001, GSVIVG01035251001, GSVIVG01035343001,
GSVIVG01035396001, GSVIVG01035435001, GSVIVG01035467001, GSVIVG01035561001, GSVIVG01035722001, GSVIVG01035728001, GSVIVG01035854001, GSVIVG01035895001, GSVIVG01035942001, GSVIVG01035950001, GSVIVG01035980001, GSVIVG01036139001, GSVIVG01036151001, GSVIVG01036308001, GSVIVG01036330001, GSVIVG01036402001, GSVIVG01036422001, GSVIVG01036427001, GSVIVG01036466001, GSVIVG01036609001, GSVIVG01036652001, GSVIVG01036721001, GSVIVG01036740001, GSVIVG01036822001, GSVIVG01036884001,
GSVIVG01037026001, GSVIVG01037069001, GSVIVG01037083001, GSVIVG01037494001, GSVIVG01037509001, GSVIVG01037560001, GSVIVG01037594001, GSVIVG01037639001, GSVIVG01037764001, GSVIVG01037863001, GSVIVG01038022001, GSVIVG01038102001, GSVIVG01038112001, GSVIVG01038126001, GSVIVG01038211001, GSVIVG01038229001, GSVIVG01038647001, GSVIVG01038677001, GSVIVG01038745001
